tRNA modification in Staphylospora marina SCSIO 07575

Genome GCF_003856495.1 (Bacilli); 35 of 67 orthologous groups present.

- DusA, tRNA-dihydrouridine synthase (COG0042; EC 1.3.1.91): EG886_RS00525 (WP_124726334.1, 331 aa)
  (1) 5,6-dihydrouridine(20) in tRNA + NADP(+) = uridine(20) in tRNA + NADPH + H(+). (2) 5,6-dihydrouridine(20) in tRNA + NAD(+) = uridine(20) in tRNA + NADH + H(+)
- MiaA, tRNA A37 N6-isopentenylltransferase MiaA (COG0324; EC 2.5.1.75): EG886_RS07085 (WP_124727479.1, 309 aa)
  adenosine(37) in tRNA + dimethylallyl diphosphate = N(6)-dimethylallyladenosine(37) in tRNA + diphosphate
- MiaB, tRNA A37 methylthiotransferase MiaB (COG0621; EC 2.8.4.3): EG886_RS07130 (WP_124727487.1, 492 aa), EG886_RS09090 (WP_124727839.1, 450 aa)
  N(6)-dimethylallyladenosine(37) in tRNA + (sulfur carrier)-SH + AH2 + 2 S-adenosyl-L-methionine = 2-methylsulfanyl-N(6)-dimethylallyladenosine(37) in tRNA + (sulfur carrier)-H + 5'-deoxyadenosine + L-methionine + A + S-adenosyl-L-homocysteine + 2 H(+)
- TsaB, tRNA A37 threonylcarbamoyladenosine modification protein TsaB (COG1214): EG886_RS01495 (WP_124726482.1, 241 aa)
- TsaC, tRNA A37 threonylcarbamoyladenosine synthetase subunit TsaC/SUA5/YrdC (COG0009; EC 2.7.7.87): EG886_RS12775 (WP_124728502.1, 361 aa)
  L-threonine + hydrogencarbonate + ATP = L-threonylcarbamoyladenylate + diphosphate + H2O
- TsaD, tRNA A37 threonylcarbamoyltransferase TsaD (COG0533; EC 2.3.1.234): EG886_RS01505 (WP_124726483.1, 338 aa)
  L-threonylcarbamoyladenylate + adenosine(37) in tRNA = N(6)-L-threonylcarbamoyladenosine(37) in tRNA + AMP + H(+)
- TsaE, tRNA A37 threonylcarbamoyladenosine biosynthesis protein TsaE (COG0802): EG886_RS01490 (WP_124726481.1, 153 aa)
- TrmB, tRNA G46 N7-methylase TrmB (COG0220; EC 2.1.1.33): EG886_RS10175 (WP_124728038.1, 229 aa)
  guanosine(46) in tRNA + S-adenosyl-L-methionine = N(7)-methylguanosine(46) in tRNA + S-adenosyl-L-homocysteine
- TrmD, tRNA G37 N-methylase TrmD (COG0336; EC 2.1.1.228): EG886_RS07845 (WP_124728719.1, 247 aa)
  guanosine(37) in tRNA + S-adenosyl-L-methionine = N(1)-methylguanosine(37) in tRNA + S-adenosyl-L-homocysteine + H(+)
- MnmA, tRNA U34 2-thiouridine synthase MnmA/TrmU, contains the PP-loop ATPase domain (COG0482; EC 2.8.1.13): EG886_RS10535 (WP_124728104.1, 361 aa)
  S-sulfanyl-L-cysteinyl-[protein] + uridine(34) in tRNA + AH2 + ATP = 2-thiouridine(34) in tRNA + L-cysteinyl-[protein] + A + AMP + diphosphate + H(+)
- MnmE, tRNA U34 5-carboxymethylaminomethyl modifying GTPase MnmE/TrmE (COG0486): EG886_RS13250 (WP_124728587.1, 458 aa)
- MnmG, tRNA U34 5-carboxymethylaminomethyl modifying enzyme MnmG/GidA (COG0445): EG886_RS13245 (WP_124728586.1, 629 aa)
- PcnB, tRNA nucleotidyltransferase/poly(A) polymerase (COG0617; EC 2.7.7.72): EG886_RS06460 (WP_164491695.1, 407 aa)
  a tRNA precursor + 2 CTP + ATP = a tRNA with a 3' CCA end + 3 diphosphate
- QueA, S-adenosylmethionine:tRNA-ribosyltransferase-isomerase (queuine synthetase) (COG0809; EC 2.4.99.17): EG886_RS05110 (WP_124727127.1, 343 aa), EG886_RS10620 (WP_124728109.1, 343 aa)
  7-aminomethyl-7-carbaguanosine(34) in tRNA + S-adenosyl-L-methionine = epoxyqueuosine(34) in tRNA + adenine + L-methionine + 2 H(+)
- QueC, 7-cyano-7-deazaguanine synthase (queuosine biosynthesis) (COG0603; EC 6.3.4.20): EG886_RS10725 (WP_124728127.1, 232 aa)
  7-carboxy-7-carbaguanine + NH4(+) + 2 ATP = 7-cyano-7-carbaguanine + 2 AMP + 2 diphosphate + 2 H(+)
- QueD, 6-pyruvoyl-tetrahydropterin synthase (COG0720; EC 4.1.2.50): EG886_RS10720 (WP_124728763.1, 129 aa)
  7,8-dihydroneopterin 3'-triphosphate + H2O = 6-carboxy-5,6,7,8-tetrahydropterin + triphosphate + acetaldehyde + 2 H(+)
- QueE, 7-carboxy-7-deazaguanine synthase NrdG/QueE (COG0602; EC:4.3.99.3): EG886_RS10730 (WP_124728764.1, 223 aa), EG886_RS11705 (WP_124728305.1, 236 aa)
  6-carboxy-5,6,7,8-tetrahydropterin + H(+) = 7-carboxy-7-carbaguanine + NH4(+)
- QueFC, NADPH-dependent 7-cyano-7-deazaguanine reductase QueF, C-terminal domain (COG0780; EC 1.7.1.13): EG886_RS10715 (WP_124728126.1, 162 aa)
  7-aminomethyl-7-carbaguanine + 2 NADP(+) = 7-cyano-7-carbaguanine + 2 NADPH + 3 H(+)
- QueG, Epoxyqueuosine reductase QueG (queuosine biosynthesis) (COG1600; EC 1.17.99.6): EG886_RS03445 (WP_124728642.1, 382 aa)
  epoxyqueuosine(34) in tRNA + AH2 = queuosine(34) in tRNA + A + H2O
- SpoU, tRNA G18 (ribose-2'-O)-methylase SpoU (COG0566; EC 2.1.1.34): EG886_RS00785 (WP_124726380.1, 246 aa), EG886_RS04240 (WP_124726973.1, 272 aa)
  guanosine(18) in tRNA + S-adenosyl-L-methionine = 2'-O-methylguanosine(18) in tRNA + S-adenosyl-L-homocysteine + H(+)
- TadA, tRNA(Arg) A34 adenosine deaminase TadA (COG0590; EC 3.5.4.33): EG886_RS00165 (WP_124726281.1, 167 aa)
  adenosine(34) in tRNA + H2O + H(+) = inosine(34) in tRNA + NH4(+)
- RluF, tRNA(Tyr)-35 pseudouridylate synthase RluF (COG1187): EG886_RS06030 (WP_124727290.1, 238 aa), EG886_RS06550 (WP_124727385.1, 245 aa)
- Tgt, Queuine/archaeosine tRNA-ribosyltransferase (COG0343; EC 2.4.2.29): EG886_RS05115 (WP_124727128.1, 378 aa)
  7-aminomethyl-7-carbaguanine + guanosine(34) in tRNA = 7-aminomethyl-7-carbaguanosine(34) in tRNA + guanine
- TilS, tRNA(Ile)-lysidine synthase TilS/MesJ or tRNA-C32 2-thiocytidine synthase TtcA (COG0037; EC 6.3.4.19;EC 2.8.1.-): EG886_RS00470 (WP_124726325.1, 516 aa)
  cytidine(34) in tRNA(Ile2) + L-lysine + ATP = lysidine(34) in tRNA(Ile2) + AMP + diphosphate + H(+)
- Trm4, tRNA-C34 or C48 C5-methylase Trm4/Trm9 (COG0144; EC:2.1.1.229;EC 2.1.1.-): EG886_RS04355 (WP_124726993.1, 460 aa), EG886_RS08100 (WP_124727665.1, 455 aa)
  5-(carboxymethyl)uridine(34) in tRNA + S-adenosyl-L-methionine = 5-(2-methoxy-2-oxoethyl)uridine(34) in tRNA + S-adenosyl-L-homocysteine
- TrmA, tRNA/tmRNA/rRNA uracil-C5-methylase, TrmA/RlmC/RlmD family (COG2265; EC 2.1.1.35;EC 2.1.1.189;EC 2.1.1.190): EG886_RS10420 (WP_124728084.1, 468 aa), EG886_RS11145 (WP_124728201.1, 456 aa)
  uridine(54) in tRNA + S-adenosyl-L-methionine = 5-methyluridine(54) in tRNA + S-adenosyl-L-homocysteine + H(+); uridine(747) in 23S rRNA + S-adenosyl-L-methionine = 5-methyluridine(747) in 23S rRNA + S-adenosyl-L-homocysteine + H(+); uridine(1939) in 23S rRNA + S-adenosyl-L-methionine = 5-methyluridine(1939) in 23S rRNA + S-adenosyl-L-homocysteine + H(+)
- TrmFO, Folate-dependent tRNA-U54 methylase TrmFO/GidA (COG1206; EC 2.1.1.74): EG886_RS07545 (WP_124727560.1, 438 aa)
  (1) uridine(54) in tRNA + (6R)-5,10-methylene-5,6,7,8-tetrahydrofolate + NADH + H(+) = 5-methyluridine(54) in tRNA + (6S)-5,6,7,8-tetrahydrofolate + NAD(+). (2) uridine(54) in tRNA + (6R)-5,10-methylene-5,6,7,8-tetrahydrofolate + NADPH + H(+) = 5-methyluridine(54) in tRNA + (6S)-5,6,7,8-tetrahydrofolate + NADP(+)
- CmoM, tRNA-U34 5-carboxymethoxyuridine methylase CmoM (COG2227; EC:2.1.1.-): EG886_RS11170 (WP_241154450.1, 238 aa)
- TapT, tRNA-U47 aminocarboxypropyltransferase TapT (COG1187; EC:2.5.1.25): EG886_RS06030 (WP_124727290.1, 238 aa), EG886_RS06550 (WP_124727385.1, 245 aa)
  a uridine in tRNA + S-adenosyl-L-methionine = a 3-[(3S)-3-amino-3-carboxypropyl]uridine in tRNA + S-methyl-5'-thioadenosine + H(+)
- TrmK, tRNA-A22 N1-methylase (COG2384; EC 2.1.1.217): EG886_RS08900 (WP_241154441.1, 232 aa)
  adenosine(22) in tRNA + S-adenosyl-L-methionine = N(1)-methyladenosine(22) in tRNA + S-adenosyl-L-homocysteine + H(+)
- TrmL, tRNA(Leu) C34 or U34 (ribose-2'-O)-methylase TrmL, contains SPOUT domain (COG0219; EC 2.1.1.207): EG886_RS03460 (WP_124726832.1, 154 aa)
  (1) cytidine(34) in tRNA + S-adenosyl-L-methionine = 2'-O-methylcytidine(34) in tRNA + S-adenosyl-L-homocysteine + H(+). (2) 5-carboxymethylaminomethyluridine(34) in tRNA(Leu) + S-adenosyl-L-methionine = 5-carboxymethylaminomethyl-2'-O-methyluridine(34) in tRNA(Leu) + S-adenosyl-L-homocysteine + H(+)
- TrmR, tRNA 5-hydroxyU34 O-methylase TrmR/YrrM (COG4122; EC 2.1.1.-): EG886_RS08790 (WP_241154297.1, 209 aa)
- Trm14, tRNA-G6 N2-methylase Trm14 (COG0116; EC 2.1.1.256): EG886_RS04515 (WP_124727023.1, 341 aa)
  guanosine(6) in tRNA + S-adenosyl-L-methionine = N(2)-methylguanosine(6) in tRNA + S-adenosyl-L-homocysteine + H(+)
- TruA, tRNA-U38,U39,U40 pseudouridine synthase TruA (COG0101; EC 5.4.99.12): EG886_RS01060 (WP_124726432.1, 265 aa)
  uridine(38/39/40) in tRNA = pseudouridine(38/39/40) in tRNA
- TruB, tRNA-U55 pseudouridine synthase TruB (COG0130; EC 5.4.99.25): EG886_RS07405 (WP_124727537.1, 300 aa)
  uridine(55) in tRNA = pseudouridine(55) in tRNA
Not found in this genome: MiaE (COG4445), TcdA (COG1179), Bud32 (COG3642), Pcc1 (COG2892), Trm11 (COG1041), MnmC (COG4121), CCA1 (COG1746), Cgi121 (COG1617), Gcd14 (COG2519), Pus10 (COG1258), SEN2 (COG1676), SelU (COG2603), Tan1 (COG1818), Thg1 (COG4021), TiaS (COG1571), TmcA (COG1444), TmcAL (COG1323), Trl1 (COG5324), Trm5 (COG2520), Trm7 (COG0293), TrmJ (COG0565), Dcm (COG0270), CmoB (COG0500), TrmN6 (COG4123), TrmO (COG1720), TrmY (COG1901), Trm1 (COG1867), Trm10 (COG2419), TruD (COG0585), Tyw1 (COG0731), Tyw3 (COG1590),  (COG2117)
